# LOC104227140 targets

Organism: Nicotiana sylvestris
Source: PlantRegMap

Genes with the motif in their promoter (1480):
LOC104237699, LOC104221579, LOC104235943, LOC104224925, LOC104229374, LOC104223052, LOC104226095, LOC104219031, LOC104235797, LOC104247181, LOC104242978, LOC104247568, LOC104227969, LOC104249766, LOC104233376, LOC104245928, LOC104235210, LOC104235946, LOC104237769, LOC104225984, LOC104239150, LOC104245620, LOC104249129, LOC104247046, LOC104248609,
LOC104238805, LOC104226461, LOC104228878, LOC104231605, LOC104217598, LOC104212331, LOC104223590, LOC104219448, LOC104224607, TRNAI-UAU, LOC104241372, LOC104244500, LOC104221437, LOC104231527, LOC104216163, LOC104237357, LOC104233292, LOC104210440, LOC104223187, LOC104242522, LOC104232035, LOC104233160, TRNAW-CCA, LOC104235439, LOC104223086,
LOC104229136, LOC104223474, LOC104212878, LOC104224141, LOC104219588, LOC104237270, LOC104221649, LOC104246695, LOC104239690, LOC104228536, LOC104215243, LOC104219331, LOC104248102, LOC104227453, LOC104244532, LOC104220942, LOC104237681, LOC104218754, LOC104221737, LOC104242312, LOC104243718, LOC104214893, LOC104234943, LOC104211658, LOC104239029,
LOC104217985, LOC104216513, LOC104244768, LOC104215845, LOC104224576, LOC104230748, LOC104230526, LOC104212456, LOC104214419, LOC104233298, LOC104230312, LOC104220679, LOC104222243, LOC104245041, LOC104218765, LOC104236502, LOC104216931, LOC104224897, LOC104216853, LOC104221403, LOC104248005, LOC104235252, LOC104234776, LOC104245851, LOC104216916,
LOC104249017, LOC104233983, LOC104221367, LOC104240364, LOC104219591, LOC104215378, LOC104231448, LOC104238763, LOC104212583, LOC104243298, LOC104227686, LOC104247730, LOC104222686, LOC104227112, LOC104225856, LOC104242245, LOC104213551, LOC104217763, LOC104219181, LOC104246817, LOC104211090, LOC104218844, LOC104227512, LOC104237214, LOC104249674,
LOC104226632, LOC104229472, LOC104210871, LOC104249183, LOC104244834, TRNAY-GUA, LOC104247981, LOC104229827, LOC104223152, LOC104225072, LOC104215054, LOC104234367, LOC104219082, LOC104223790, LOC104245130, LOC104246729, LOC104213523, LOC104234411, LOC104212447, LOC104236562, LOC104219047, LOC104234860, LOC104233258, LOC104241204, LOC104223135,
LOC104216347, LOC104226670, LOC104210100, LOC104219262, NisyCp041, LOC104231688, LOC104247051, LOC104227422, LOC104241065, LOC104242607, LOC104232280, LOC104217468, LOC104240028, LOC104211044, LOC104212505, LOC104249541, LOC104234499, LOC104222346, LOC104249105, LOC104237261, LOC104247928, LOC104224393, LOC104230352, LOC104220692, LOC104238267,
LOC104217256, LOC104211403, LOC104246715, LOC104223811, LOC104228831, LOC104249285, LOC104211120, LOC104212188, LOC104220877, LOC104219013, LOC104245203, LOC104222833, LOC104231243, LOC104238181, LOC104227487, LOC104220945, LOC104244160, LOC104215380, LOC104213973, LOC104217918, LOC104215560, LOC104221984, LOC104210086, LOC104249078, LOC104225656,
LOC104240822, LOC104239720, LOC104218605, LOC104233590, LOC104247755, LOC104212792, LOC104228098, LOC104224437, LOC104226288, LOC104240460, LOC104231032, LOC104241352, LOC104222221, LOC104233023, LOC104216780, LOC104210303, LOC104241231, LOC104247501, LOC104222734, LOC104216807, LOC104224692, LOC104245242, LOC104224287, LOC104245709, LOC104248245,
LOC104241882, LOC104243959, LOC104249758, LOC104229509, LOC104250146, LOC104232933, LOC104230169, LOC104213911, LOC104232133, LOC104234871, LOC104214738, LOC104215328, LOC104221533, LOC104228835, LOC104239623, LOC104222277, LOC104242010, LOC104214538, LOC104244272, LOC104216083, LOC104210912, LOC104230487, LOC104219888, LOC104236018, LOC104249882,
LOC104240338, LOC104233562, LOC104225251, LOC104234028, LOC104225223, LOC104213179, LOC104237381, LOC104238856, LOC104214249, LOC104233610, LOC104224738, LOC104233707, LOC104230883, LOC104210709, LOC104216169, LOC104244606, LOC104230998, LOC104214266, LOC104213953, LOC104230216, LOC104229908, LOC104238281, LOC104228155, LOC104210978, LOC104244859,
LOC104243832, LOC104217416, LOC104247709, TRNAL-CAG, LOC104215959, LOC104235072, LOC104211859, LOC104225190, LOC104244410, LOC104235936, LOC104240479, LOC104218533, LOC104226727, LOC104225161, LOC104231411, LOC104237792, LOC104248510, LOC104218113, LOC104242636, LOC104247740, LOC104218190, LOC104240858, LOC104221027, LOC104240333, LOC104237032,
LOC104233404, LOC104228658, LOC104231879, LOC104215835, LOC104224235, LOC104229350, LOC104214668, LOC104246673, LOC104223118, LOC104214147, LOC104240891, LOC104247745, LOC104220779, LOC104239002, LOC104245036, LOC104221975, LOC104239318, LOC104213440, LOC104240620, LOC104237086, LOC104209985, LOC104233074, LOC104212264, LOC104215009, LOC104238236,
LOC104237154, LOC104244509, LOC104242627, LOC104226753, LOC104234531, LOC104215669, LOC104224756, LOC104221119, LOC104216119, LOC104243824, LOC104240720, LOC104225233, LOC104228319, LOC104212750, LOC104223864, LOC104234454, LOC104234026, LOC104213173, LOC104229101, LOC104224368, LOC104246174, LOC104240826, LOC104244708, LOC104236372, LOC104210525,
LOC104247615, LOC104219288, LOC104243126, LOC104245589, LOC104210342, LOC104236677, LOC104249413, LOC104230878, LOC104221415, LOC104235009, LOC104225014, LOC104217619, LOC104214620, LOC104245198, TRNAL-UAA, LOC104223680, LOC104231055, LOC104222535, LOC104233915, LOC104233566, LOC104223460, LOC104238726, LOC104218495, LOC104231622, LOC104230783,
LOC104244462, LOC104222262, LOC104217037, LOC104245640, LOC104245078, LOC104223465, LOC104244028, LOC104236059, LOC104231565, LOC104213114, LOC104224523, LOC104236540, LOC104221325, LOC104246019, LOC104227340, LOC104232345, LOC104244134, LOC104240186, LOC104249786, LOC104221362, LOC104230469, LOC104214409, LOC104218028, LOC104217166, LOC104224859,
LOC104246759, LOC104221360, LOC104219741, LOC104248241, LOC104238785, LOC104249824, LOC104248856, LOC104224023, LOC104243319, LOC104234508, LOC104243156, LOC104247389, LOC104225274, LOC104239194, LOC104239463, LOC104237194, LOC104215642, LOC104238239, LOC104225768, LOC104232014, LOC104216843, LOC104246395, LOC104240781, LOC104236499, LOC104222140,
LOC104221397, LOC104239932, LOC104231773, LOC104217934, LOC104210657, LOC104233073, LOC104219785, LOC104226605, LOC104223848, LOC104231535, LOC104223197, LOC104216404, LOC104220720, LOC104247075, LOC104224031, LOC104248286, LOC104223355, LOC104219226, LOC104240035, LOC104225918, LOC104225721, LOC104211732, LOC104246487, LOC104210384, LOC104239990,
LOC104231884, LOC104237147, LOC104222796, LOC104231485, LOC104235132, LOC104214365, LOC104238365, LOC104241977, LOC104211815, LOC104232169, LOC104247160, LOC104210375, LOC104236126, LOC104232753, LOC104226245, LOC104223822, LOC104249888, LOC104221532, LOC104223312, LOC104242038, LOC104210590, LOC104217016, LOC104217432, LOC104215093, LOC104217832,
LOC104225979, LOC104234353, LOC104232609, LOC104213034, LOC104211359, LOC104247101, LOC104227132, LOC104220801, LOC104232070, LOC104216677, LOC104218794, LOC104245565, LOC104244005, LOC104248891, LOC104243309, LOC104226871, LOC104224015, LOC104247927, LOC104222448, LOC104244741, LOC104222905, LOC104249048, LOC104235920, LOC104246398, LOC104226460,
LOC104232970, LOC104223240, LOC104243076, LOC104222687, LOC104229822, LOC104249825, LOC104241445, LOC104247230, LOC104226273, LOC104229363, LOC104223393, LOC104248574, LOC104242898, LOC104229450, LOC104231908, LOC104234253, LOC104228345, LOC104246723, LOC104227288, LOC104241780, LOC104226924, LOC104229387, LOC104229657, LOC104236334, LOC104242366,
LOC104231612, LOC104247901, LOC104216218, LOC104225512, LOC104245547, LOC104237233, LOC104239881, LOC104237676, LOC104217766, LOC104215295, LOC104227594, LOC104244547, LOC104232688, LOC104210478, LOC104240927, LOC104239837, LOC104218019, LOC104222384, LOC104212077, LOC104228258, LOC104225760, LOC104241135, LOC104225191, LOC104219349, LOC104243289,
LOC104241255, LOC104244798, LOC104230355, LOC104240484, LOC104245095, LOC104242499, LOC104238374, LOC104230915, LOC104232027, LOC104240144, LOC104236688, LOC104213254, LOC104242561, LOC104210963, LOC104223339, LOC104212215, LOC104238112, LOC104243045, LOC104216200, LOC104230246, LOC104217145, LOC104213595, LOC104226828, LOC104216952, LOC104211416,
LOC104218306, LOC104222300, LOC104245023, LOC104228053, LOC104246609, LOC104248479, LOC104239587, LOC104234470, LOC104221064, LOC104227261, LOC104238815, LOC104215600, LOC104214604, LOC104214888, LOC104245643, LOC104224203, LOC104235015, LOC104226656, LOC104238739, LOC104247524, LOC104223996, LOC104224187, LOC104229516, LOC104221198, LOC104218800,
LOC104214124, LOC104248404, LOC104246840, LOC104233897, LOC104242591, LOC104210684, LOC104234892, LOC104212402, LOC104248745, LOC104249687, LOC104229802, LOC104238501, LOC104211100, LOC104237150, LOC104232735, LOC104222588, LOC104243177, LOC104231246, LOC104235402, LOC104216510, LOC104222177, LOC104232781, LOC104248973, LOC104238742, LOC104231789,
LOC104210740, LOC104239988, LOC104218853, LOC104221636, LOC104230619, LOC104241164, LOC104229719, LOC104222543, LOC104214724, LOC104233900, LOC104234634, LOC104233295, LOC104214197, LOC104212998, LOC104234375, LOC104234576, LOC104215807, LOC104245724, LOC104215795, LOC104240464, LOC104238498, TRNAQ-CUG, LOC104224845, LOC104230815, LOC104236626,
LOC104223189, LOC104235257, LOC104237167, LOC104243886, LOC104233571, LOC104220834, LOC104211524, LOC104221807, LOC104214901, LOC104247056, LOC104228376, LOC104215159, LOC104229945, LOC104230263, LOC104218740, LOC104211495, LOC104225901, LOC104224417, LOC104225903, LOC104233261, LOC104215586, LOC104234625, LOC104245318, LOC104249950, LOC104232204,
LOC104236650, LOC104242189, LOC104226623, LOC104231662, LOC104226246, LOC104226862, LOC104235256, LOC104243440, LOC104236162, LOC104239584, LOC104242099, LOC104234130, LOC104232946, LOC104228369, LOC104218993, LOC104226021, LOC104219253, LOC104224299, LOC104229927, LOC104212052, LOC104235514, LOC104243518, LOC104213052, LOC104240792, LOC104240957,
LOC104241473, LOC104241468, LOC104250176, LOC104216368, LOC104228384, LOC104248694, LOC104247585, LOC104224652, LOC104234203, LOC104214330, LOC104230358, LOC104212678, LOC104213619, LOC104247346, LOC104229928, LOC104234668, LOC104222439, LOC104246363, LOC104226937, LOC104222469, LOC104246053, LOC104234979, LOC104223763, LOC104229051, LOC104233130,
LOC104217413, LOC104214475, LOC104239238, TRNAT-AGU, LOC104222430, LOC104230711, LOC104215461, LOC104242347, LOC104247822, LOC104244816, LOC104241129, LOC104229344, LOC104242638, LOC104224696, LOC104246555, LOC104225119, LOC104234154, LOC104220254, LOC104234598, LOC104225609, LOC104231429, LOC104229687, LOC104221968, LOC104237899, LOC104234890,
LOC104210290, LOC104220081, LOC104236767, LOC104222840, LOC104210164, TRNAM-CAU, LOC104221786, LOC104220222, LOC104229690, TRNAL-UAG, LOC104229590, LOC104217893, LOC104223330, LOC104241058, LOC104231835, LOC104238854, LOC104222120, LOC104240896, LOC104223512, LOC104244161, LOC104225165, LOC104238409, LOC104219577, LOC104213246, LOC104247159,
LOC104238853, LOC104232050, TRNAH-GUG, TRNAI-AAU, LOC104243680, LOC104242469, LOC104237548, LOC104223028, LOC104240493, LOC104221262, LOC104232634, LOC104222930, LOC104213885, LOC104214749, LOC104216638, LOC104231087, LOC104243053, LOC104230637, LOC104214055, LOC104226439, LOC104244064, LOC104225767, LOC104218676, LOC104241261, LOC104222708,
LOC104224999, LOC104238799, LOC104230335, LOC104234825, LOC104213366, LOC104211832, LOC104244808, LOC104246026, LOC104249024, LOC104219412, LOC104233673, LOC104225285, LOC104235434, LOC104221263, LOC104217398, LOC104221135, LOC104233087, LOC104234633, LOC104219801, LOC104240954, LOC104212361, LOC104240070, LOC104230189, TRNAS-GCU, LOC104234044,
LOC104248711, LOC104245260, LOC104231706, LOC104249878, LOC104225738, LOC104215931, LOC104247086, LOC104223671, LOC104242389, LOC104218311, LOC104225718, LOC104239497, LOC104246175, LOC104224794, LOC104212055, LOC104239095, LOC104230523, LOC104228565, LOC104246250, LOC104222057, LOC104230550, LOC104241514, LOC104220531, LOC104232270, LOC104249666,
LOC104248722, LOC104233877, LOC104241620, LOC104249574, LOC104241094, LOC104231336, LOC104243841, LOC104240678, LOC104211016, LOC104224127, LOC104212582, LOC104224069, LOC104249430, LOC104210636, LOC104221199, LOC104227176, LOC104215937, LOC104233582, LOC104230547, LOC104238712, LOC104225137, LOC104223260, LOC104241350, LOC104226174, LOC104235932,
LOC104248971, LOC104248264, LOC104210448, LOC104242358, LOC104220532, LOC104248926, LOC104243026, LOC104242813, LOC104245217, LOC104235057, LOC104216206, LOC104211516, LOC104228942, LOC104233678, LOC104230705, LOC104225254, LOC104225124, LOC104222136, LOC104216354, LOC104215157, LOC104249799, LOC104225397, LOC104229774, LOC104226584, LOC104245829,
LOC104220554, LOC104233607, LOC104225417, LOC104242311, LOC104210404, LOC104242268, LOC104225608, LOC104231570, LOC104232380, LOC104228184, LOC104239337, LOC104229045, LOC104237671, LOC104224877, LOC104218596, LOC104222767, LOC104215323, LOC104211479, LOC104211820, LOC104244647, LOC104248452, LOC104242034, LOC104226242, LOC104243215, LOC104249463,
LOC104215962, LOC104249270, LOC104228582, LOC104236993, LOC104226782, LOC104247064, LOC104226372, LOC104236423, LOC104249166, LOC104233969, LOC104247398, LOC104248551, LOC104234410, LOC104232054, LOC104235237, LOC104216996, LOC104215656, LOC104244667, LOC104247459, LOC104232182, LOC104212547, LOC104225500, LOC104212421, LOC104239361, LOC104228762,
LOC104237705, LOC104212457, LOC104238812, LOC104241956, LOC104226428, LOC104234513, LOC104244309, LOC104210743, LOC104222551, LOC104233688, LOC104241810, LOC104249415, LOC104223217, LOC104222103, LOC104240741, LOC104235815, LOC104211969, LOC104229110, LOC104224659, LOC104247342, LOC104219912, LOC104218143, LOC104211129, LOC104226470, LOC104228110,
LOC104228472, LOC104222917, LOC104222649, LOC104245463, LOC104220478, LOC104228974, LOC104217171, LOC104218924, LOC104216198, LOC104220852, LOC104235149, LOC104248136, LOC104234356, LOC104243507, LOC104218177, LOC104227240, LOC104216191, LOC104219759, LOC104229826, LOC104211915, LOC104224357, LOC104214712, LOC104249061, LOC104235217, LOC104222592,
LOC104219966, LOC104219205, LOC104233236, LOC104225292, LOC104244604, LOC104221529, LOC104232505, LOC104239229, LOC104247713, LOC104215210, LOC104218623, LOC104228370, LOC104244225, LOC104239263, LOC104217828, LOC104228032, LOC104240756, LOC104214210, LOC104214653, LOC104240852, LOC104247053, LOC104220456, LOC104222789, LOC104236859, LOC104226922,
LOC104245763, TRNAQ-UUG, LOC104226973, LOC104215983, LOC104211075, LOC104233795, LOC104245758, LOC104243714, LOC104241237, LOC104225461, LOC104224856, LOC104217296, LOC104243208, LOC104234483, LOC104225498, LOC104244459, LOC104216212, LOC104213330, LOC104234754, LOC104246564, LOC104218048, LOC104233944, LOC104221635, LOC104213039, LOC104244851,
LOC104212391, LOC104246460, LOC104215479, LOC104220621, LOC104222201, LOC104248978, LOC104228881, LOC104238408, LOC104231939, LOC104222991, LOC104235756, LOC104248326, LOC104249217, LOC104223012, LOC104245111, LOC104233490, LOC104209990, LOC104212446, LOC104233325, LOC104217093, LOC104210441, LOC104232722, LOC104227695, LOC104232065, LOC104228281,
LOC104210900, LOC104246451, LOC104246081, LOC104224637, LOC104222808, LOC104246439, LOC104249254, LOC104233345, LOC104214891, LOC104217797, LOC104241889, LOC104249927, LOC104239753, LOC104210355, LOC104220444, LOC104230400, LOC104237054, LOC104221592, LOC104250165, LOC104211861, LOC104238133, LOC104222587, LOC104220146, LOC104234903, LOC104237619,
LOC104218690, LOC104246195, LOC104237847, LOC104227427, LOC104231722, LOC104242509, LOC104234520, LOC104227505, LOC104241771, LOC104235695, LOC104218221, LOC104213770, LOC104218016, LOC104236176, LOC104243187, LOC104217406, LOC104231065, LOC104211005, LOC104228502, LOC104223008, LOC104233640, LOC104224985, LOC104216112, LOC104231555, LOC104239266,
LOC104245618, LOC104224629, LOC104241251, LOC104215708, LOC104248018, LOC104222748, LOC104247785, LOC104228470, LOC104230029, LOC104220691, LOC104220453, LOC104230115, LOC104249855, LOC104212859, LOC104231083, LOC104219886, LOC104226668, LOC104240733, LOC104213157, LOC104250093, LOC104239567, LOC104247210, LOC104238130, LOC104211428, LOC104233561,
LOC104214939, LOC104210393, LOC104236465, LOC104236094, LOC104249859, LOC104225101, LOC104225962, LOC104227976, LOC104249032, LOC104212620, LOC104223559, LOC104244048, LOC104244274, LOC104226902, LOC104227035, psaI, LOC104242564, LOC104227936, LOC104218062, LOC104241975, LOC104241711, LOC104231431, LOC104230906, LOC104229720, LOC104214146,
LOC104244821, LOC104224129, LOC104210868, LOC104220770, LOC104217993, LOC104222125, LOC104222633, LOC104240573, LOC104220274, LOC104233456, LOC104232667, LOC104238674, LOC104233147, LOC104220920, LOC104244326, LOC104221207, LOC104219266, LOC104248423, LOC104231361, LOC104233970, LOC104224658, LOC104218223, LOC104230031, LOC104229922, LOC104213720,
LOC104222383, LOC104229907, LOC104234632, LOC104211763, LOC104236132, LOC104231613, LOC104246754, LOC104234266, LOC104213213, LOC104218447, LOC104236204, LOC104237905, LOC104236101, LOC104217621, LOC104237942, LOC104249472, LOC104237497, LOC104223509, LOC104219654, LOC104225946, LOC104237296, LOC104233377, LOC104231423, LOC104237637, LOC104216170,
LOC104224001, LOC104243958, LOC104250043, LOC104236624, LOC104240427, LOC104223573, LOC104228737, LOC104224302, LOC104248138, LOC104228149, LOC104242722, LOC104216531, LOC104247480, LOC104227296, LOC104240529, LOC104211962, LOC104221956, LOC104227018, LOC104245048, LOC104225717, LOC104220951, LOC104234717, LOC104240585, LOC104225283, rpl16,
LOC104249412, LOC104225755, LOC104235567, LOC104215202, LOC104241931, LOC104216029, LOC104248093, LOC104221534, LOC104217215, LOC104221311, LOC104224878, LOC104215583, LOC104234085, LOC104212932, LOC104214546, LOC104231255, LOC104223084, LOC104210026, LOC104231242, LOC104245167, LOC104241759, LOC104232715, LOC104228544, LOC104246380, LOC104247475,
LOC104211065, LOC104234076, LOC104226075, LOC104244267, LOC104236045, TRNAV-AAC, LOC104212912, LOC104226615, LOC104233581, LOC104245839, LOC104218781, LOC104213600, LOC104229165, LOC104216873, LOC104231020, LOC104231381, LOC104215880, LOC104213011, LOC104230416, LOC104248441, LOC104213643, LOC104247926, LOC104215873, LOC104248121, LOC104216330,
LOC104244448, LOC104249443, LOC104240404, LOC104237723, LOC104217916, LOC104223517, LOC104243902, LOC104243984, LOC104230605, LOC104248530, LOC104232350, LOC104240114, LOC104227531, LOC104244960, LOC104227555, LOC104246444, LOC104240392, LOC104227246, LOC104228821, LOC104230796, LOC104233992, LOC104237474, LOC104216707, LOC104210197, LOC104234579,
LOC104234595, LOC104225317, LOC104229109, LOC104224166, LOC104247911, LOC104246242, LOC104211798, LOC104246883, LOC104222781, LOC104214299, LOC104247925, LOC104235448, LOC104217560, LOC104235470, LOC104210722, LOC104247886, LOC104235613, LOC104230325, LOC104239459, LOC104215401, LOC104238284, LOC104245342, LOC104228489, LOC104238269, LOC104237512,
LOC104224114, LOC104243988, LOC104243228, LOC104233558, LOC104247154, LOC104242527, LOC104238006, LOC104223218, LOC104239113, LOC104231387, LOC104213715, LOC104246728, LOC104230679, LOC104236779, LOC104233408, LOC104227370, LOC104224121, LOC104212424, LOC104223034, LOC104220889, LOC104230351, LOC104214873, LOC104249516, LOC104236694, LOC104244228,
LOC104227360, LOC104224066, LOC104244897, LOC104246776, LOC104236772, LOC104214779, LOC104224469, LOC104225964, LOC104222682, LOC104212028, LOC104215590, LOC104240232, LOC104219096, LOC104246335, LOC104239602, TRNAG-UCC, LOC104225166, LOC104221793, LOC104214230, LOC104246878, LOC104249679, LOC104221619, LOC104238733, LOC104210951, LOC104244918,
LOC104236263, LOC104241846, LOC104225458, LOC104245210, LOC104227292, LOC104223437, LOC104249811, LOC104233278, LOC104226672, LOC104225873, LOC104215423, LOC104230889, LOC104212996, LOC104222873, LOC104246258, LOC104232669, LOC104246584, LOC104242011, LOC104214182, LOC104221250, LOC104215139, LOC104245484, LOC104224786, LOC104217992, LOC104233443,
LOC104224000, LOC104221174, LOC104232083, LOC104245927, LOC104213355, LOC104242609, LOC104234837, LOC104241796, LOC104235864, LOC104240260, LOC104216828, LOC104212910, LOC104220553, LOC104226842, LOC104232522, LOC104239117, LOC104249356, LOC104225469, LOC104221018, LOC104250138, LOC104230775, LOC104218903, LOC104233787, LOC104239157, LOC104229059,
LOC104236988, LOC104250123, LOC104246138, LOC104223440, LOC104246118, LOC104220292, LOC104227096, LOC104232510, LOC104222856, LOC104248654, LOC104245862, LOC104216203, LOC104233358, LOC104210101, LOC104247488, LOC104239219, LOC104212026, LOC104243772, LOC104249529, LOC104249287, LOC104213113, LOC104234450, LOC104249477, LOC104243402, LOC104221924,
LOC104247957, LOC104214894, LOC104240894, LOC104244159, LOC104228120
